N(7)-methylguanine-tRNA biosynthesis in Nitrosospira lacus

Class: tRNA modification. Proteins placed by automatic annotation (unreviewed entries).

Member: tRNA (guanine(46)-N(7))-methyltransferase (EC 2.1.1.33). Genes: trmB (EBAPG3_002235, A0A1W6SLL5)
  guanosine(46) in tRNA + S-adenosyl-L-methionine = N(7)-methylguanosine(46) in tRNA + S-adenosyl-L-homocysteine [RHEA:42708]
